Organism: Hafnia alvei FB1. Proteins placed by automatic annotation (unreviewed entries).

Member: ribonucleoside-diphosphate reductase (EC 1.17.4.1). Genes: AT03_14345 (A0A097R401)
  a 2'-deoxyribonucleoside 5'-diphosphate + [thioredoxin]-disulfide + H2O = a ribonucleoside 5'-diphosphate + [thioredoxin]-dithiol [RHEA:23252]
Other members. Genes: AT03_14350 (A0A097R403)

Pathway: DNA replication (genetic information processing) in Hafnia alvei FB1.
